PpGpp biosynthesis in Domibacillus epiphyticus

Class: Purine metabolism. Proteins placed by automatic annotation (unreviewed entries).

Sub-pathway: ppGpp from GTP
Step 1 of 2: GTP diphosphokinase (EC 2.7.6.5). Genes: BTO28_06425 (A0A1V2A9C9)
  GTP + ATP = guanosine 3'-diphosphate 5'-triphosphate + AMP [RHEA:22088]

Not placed at a step:
Other members. Genes: BTO28_08890 (A0A1V2A811)
